# RNA polymerase - Anoxybacter fermentans
KEGG pathway aft03020
Organism: Anoxybacter fermentans (Prokaryotes > Bacteria > Clostridia > Anoxybacter)
The steps and any description are KEGG's general ones. This genome's genes are matched to them by orthology.
Only part of this genome's gene assignments is listed here.
Class: Genetic Information Processing > Transcription

[Genes]
  BBF96_16010: DNA-directed RNA polymerase subunit alpha [K03040; EC 2.7.7.6]
